# Secondary metabolism > phenolics > coumarin biosynthesis > coumarin synthase (COSY)

Organism: Medicago truncatula
Source: MapMan bin assignment (PLAZA 5.0)

Genes assigned to this bin (1):
- Medtr2g015430

Identifier: 9.2.3.1
Parent bin: Secondary metabolism > phenolics > coumarin biosynthesis
